# Lipid metabolism > fatty acid biosynthesis > plastidial fatty acid synthase (ptFAS) system > termination of fatty acid chains > oleoyl-ACP thioesterase (FATA)

Organism: Saccharum spontaneum
Source: MapMan bin assignment (PLAZA 5.0)

Genes assigned to this bin (4):
Sspon.02G0010860-2B, Sspon.02G0010860-1A, Sspon.02G0010860-4D, Sspon.02G0010860-3C

Identifier: 5.1.4.7.1
Parent bin: Lipid metabolism > fatty acid biosynthesis > plastidial fatty acid synthase (ptFAS) system > termination of fatty acid chains
